Multi-process regulation > TOR (Target Of Rapamycin) signalling > TOR kinase substrates
Selaginella moellendorffii, MapMan bin assignment (PLAZA 5.0)

Identifier: 27.10.2
Parent bin: Multi-process regulation > TOR (Target Of Rapamycin) signalling
Child terms with annotated genes: Multi-process regulation > TOR (Target Of Rapamycin) signalling > TOR kinase substrates > TOR-dependent ribosomal protein S6 kinase (S6K) (2); Multi-process regulation > TOR (Target Of Rapamycin) signalling > TOR kinase substrates > S6K-dependent protein translation regulator (MRF) (2)

Multi-process regulation > TOR (Target Of Rapamycin) signalling > TOR kinase substrates > TOR-dependent ribosomal protein S6 kinase (S6K) (2):
SMO266G0080, SMO353G0241

Multi-process regulation > TOR (Target Of Rapamycin) signalling > TOR kinase substrates > S6K-dependent protein translation regulator (MRF) (2):
SMO164G0061, SMO356G0571
